RNA processing > RNA surveillance > exosome complex > associated co-factor activities > SUPERKILLER (SKI) regulation complex > RNA helicase component SKI2
Dioscorea dumetorum, MapMan bin assignment (PLAZA 5.0)

Identifier: 16.4.1.2.6.1
Parent bin: RNA processing > RNA surveillance > exosome complex > associated co-factor activities > SUPERKILLER (SKI) regulation complex

Genes assigned to this bin (2):
- DDU171G0053
- DDU602G0050
